Nitrate reduction (assimilation) in Bacillus swezeyi

Class: Nitrogen metabolism. Proteins placed by automatic annotation (unreviewed entries).

Other members. Genes: BW143_11975 (A0A1R1QK11)
